Phytohormone action > auxin
Zoysia japonica ssp. nagirizaki, MapMan bin assignment (PLAZA 5.0)

Identifier: 11.2
Parent bin: Phytohormone action
Child terms with annotated genes: Phytohormone action > auxin > biosynthesis (22); Phytohormone action > auxin > perception and signal transduction (44); Phytohormone action > auxin > conjugation and degradation (12); Phytohormone action > auxin > transport (37)

Phytohormone action > auxin > biosynthesis (22):
Zjn_sc00001.1.g10840.1.sm.mkhc, Zjn_sc00002.1.g13710.1.am.mk, Zjn_sc00011.1.g02450.1.am.mkhc, Zjn_sc00011.1.g05300.1.am.mk, Zjn_sc00015.1.g08260.1.sm.mk, Zjn_sc00024.1.g01840.1.am.mk, Zjn_sc00024.1.g01880.1.sm.mk, Zjn_sc00026.1.g00760.1.sm.mk, Zjn_sc00026.1.g02580.1.am.mk, Zjn_sc00028.1.g00850.1.am.mk, Zjn_sc00029.1.g05030.1.am.mk, Zjn_sc00031.1.g02420.1.am.mk, Zjn_sc00031.1.g02550.1.sm.mk, Zjn_sc00036.1.g00830.1.am.mk, Zjn_sc00038.1.g00940.1.am.mk, Zjn_sc00043.1.g02780.1.sm.mk, Zjn_sc00043.1.g04390.1.am.mk, Zjn_sc00080.1.g01470.1.am.mk, Zjn_sc00089.1.g00760.1.am.mk, Zjn_sc00163.1.g00190.1.am.mk, Zjn_sc07595.1.g00010.1.sm.mk, Zjn_sc07604.1.g00010.1.sm.mk

Phytohormone action > auxin > perception and signal transduction (44):
- Zjn_sc00105.1.g01790.1.am.mk
- Zjn_sc00122.1.g00770.1.am.mk
- Zjn_sc00066.1.g01480.1.sm.mkhc
- Zjn_sc00012.1.g01850.1.sm.mkhc
- Zjn_sc00066.1.g00810.1.am.mkhc
- Zjn_sc00026.1.g00400.1.am.mkhc
- Zjn_sc00105.1.g01780.1.am.mk
- Zjn_sc00011.1.g07020.1.sm.mkhc
- Zjn_sc00107.1.g00840.1.sm.mkhc
- Zjn_sc00016.1.g01780.1.sm.mkhc
- Zjn_sc00088.1.g01960.1.am.mk
- Zjn_sc00045.1.g00150.1.am.mk
- Zjn_sc00002.1.g12270.1.sm.mkhc
- Zjn_sc00005.1.g03740.1.am.mk
- Zjn_sc00008.1.g06260.1.am.mkhc
- Zjn_sc00027.1.g01970.1.sm.mkhc
- Zjn_sc00071.1.g00390.1.sm.mk
- Zjn_sc00087.1.g01430.1.sm.mkhc
- Zjn_sc00011.1.g07820.1.sm.mkhc
- Zjn_sc00011.1.g06110.1.sm.mkhc
- Zjn_sc00014.1.g03780.1.sm.mkhc
- Zjn_sc00065.1.g01920.1.am.mkhc
- Zjn_sc00030.1.g02350.1.sm.mkhc
- Zjn_sc00051.1.g01000.1.am.mkhc
- Zjn_sc00019.1.g02530.1.sm.mkhc
- Zjn_sc00005.1.g08990.1.am.mkhc
- Zjn_sc00050.1.g02670.1.am.mkhc
- Zjn_sc00003.1.g10080.1.sm.mkhc
- Zjn_sc00147.1.g00070.1.sm.mkhc
- Zjn_sc00024.1.g02230.1.am.mkhc
- Zjn_sc00013.1.g03980.1.sm.mkhc
- Zjn_sc00088.1.g01980.1.sm.mkhc
- Zjn_sc00007.1.g01680.1.am.mk
- Zjn_sc00050.1.g01310.1.am.mk
- Zjn_sc00007.1.g00820.1.am.mkhc
- Zjn_sc00016.1.g02970.1.am.mk
- Zjn_sc00014.1.g07330.1.am.mk
- Zjn_sc00031.1.g04570.1.sm.mk
- Zjn_sc00019.1.g02550.1.sm.mkhc
- Zjn_sc00027.1.g04090.1.sm.mkhc
- Zjn_sc00069.1.g02440.1.sm.mkhc
- Zjn_sc00029.1.g01930.1.sm.mkhc
- Zjn_sc00005.1.g04410.1.sm.mkhc
- Zjn_sc00013.1.g07180.1.am.mk

Phytohormone action > auxin > conjugation and degradation (12):
Zjn_sc00009.1.g09740.1.sm.mk, Zjn_sc00006.1.g00760.1.sm.mkhc, Zjn_sc00044.1.g00700.1.sm.mkhc, Zjn_sc00012.1.g08330.1.am.mk, Zjn_sc00040.1.g00880.1.am.mk, Zjn_sc00067.1.g00450.1.sm.mk, Zjn_sc00027.1.g05660.1.am.mk, Zjn_sc00001.1.g04920.1.sm.mkhc, Zjn_sc00009.1.g10880.1.am.mk, Zjn_sc00046.1.g01450.1.sm.mkhc, Zjn_sc00044.1.g00740.1.es.mkhc, Zjn_sc00004.1.g12790.1.sm.mk

Phytohormone action > auxin > transport (37):
Zjn_sc08836.1.g00010.1.am.mk, Zjn_sc00003.1.g13690.1.am.mk, Zjn_sc00036.1.g01030.1.am.mk, Zjn_sc00088.1.g01310.1.sm.mkhc, Zjn_sc00022.1.g01530.1.sm.mkhc, Zjn_sc00125.1.g00140.1.sm.mkhc, Zjn_sc00028.1.g03110.1.sm.mk, Zjn_sc00135.1.g00850.1.am.mk, Zjn_sc00040.1.g02670.1.am.mk, Zjn_sc00009.1.g08480.1.am.mkhc, Zjn_sc00008.1.g08620.1.am.mk, Zjn_sc00143.1.g00420.1.am.mk, Zjn_sc00001.1.g12560.1.am.mk, Zjn_sc00007.1.g05040.1.sm.mkhc, Zjn_sc01102.1.g00010.1.am.mk, Zjn_sc00041.1.g02070.1.sm.mkhc, Zjn_sc00007.1.g05050.1.sm.mkhc, Zjn_sc00029.1.g04130.1.sm.mk, Zjn_sc00019.1.g03130.1.am.mk, Zjn_sc00018.1.g01080.1.am.mk, Zjn_sc00165.1.g00050.1.sm.mkhc, Zjn_sc00009.1.g09320.1.sm.mk, Zjn_sc00008.1.g03420.1.am.mk, Zjn_sc00008.1.g09270.1.sm.mkhc, Zjn_sc00018.1.g01720.1.sm.mk,
Zjn_sc00017.1.g00950.1.sm.mk, Zjn_sc00074.1.g00230.1.sm.mkhc, Zjn_sc00105.1.g01140.1.sm.mk, Zjn_sc00135.1.g00830.1.am.mk, Zjn_sc00009.1.g02630.1.am.mk, Zjn_sc00009.1.g09310.1.sm.mk, Zjn_sc00012.1.g00910.1.am.mk, Zjn_sc00068.1.g00140.1.am.mk, Zjn_sc00034.1.g03070.1.am.mk, Zjn_sc00049.1.g04700.1.am.mk, Zjn_sc00037.1.g01920.1.am.mk, Zjn_sc00036.1.g01020.1.sm.mkhc
